DNA replication in Micromonas pusilla CCMP1545

Class: Genetic information processing. Proteins placed by automatic annotation (unreviewed entries).

Member: ribonucleoside-diphosphate reductase (EC 1.17.4.1). Genes: MICPUCDRAFT_31349 (C1MK89)
  a 2'-deoxyribonucleoside 5'-diphosphate + [thioredoxin]-disulfide + H2O = a ribonucleoside 5'-diphosphate + [thioredoxin]-dithiol [RHEA:23252]
